Hexose metabolism in Dyadobacter psychrophilus

Class: Carbohydrate metabolism. Proteins placed by automatic annotation (unreviewed entries).

Member: aldose 1-epimerase (EC 5.1.3.3). Genes: SAMN05660293_03205 (A0A1T5FGV0)
  alpha-D-glucose = beta-D-glucose [RHEA:10264]
